Organism: Acer truncatum
Source: MapMan bin assignment (PLAZA 5.0)

Genes assigned to this bin (13):
Atru.chr11.794, Atru.chr13.2230, Atru.chr13.858, Atru.chr3.1042, Atru.chr3.3104, Atru.chr3.3105, Atru.chr4.777, Atru.chr5.11, Atru.chr5.2665, Atru.chr8.1342, Atru.chr8.1343, Atru.chr8.1348, Atru.chr9.1603

MapMan bin: Protein homeostasis > ubiquitin-proteasome system > ubiquitin-fold protein conjugation > ubiquitin conjugation (ubiquitylation) > ubiquitin-ligase E3 activities > U-Box E3 ligase activities > group-III ligase
Identifier: 19.2.2.1.4.2.2
Parent bin: Protein homeostasis > ubiquitin-proteasome system > ubiquitin-fold protein conjugation > ubiquitin conjugation (ubiquitylation) > ubiquitin-ligase E3 activities > U-Box E3 ligase activities
